Folate biosynthesis in Kamptonema sp. PCC 6506
Subsystem of Oscillatoria_sp__PCC_6506__Oscillatoria_sp__PCC_9029_net_KBase_model (jackmeersman/ComputationalBiologyResearch), a genome-scale metabolic model of Kamptonema sp. PCC 6506. It holds 15 reactions and 20 genes.
The model file names no subsystems; reactions are grouped by the subsystem or pathway that their identifiers have in BiGG, VMH, KEGG or MetaCyc, so a group may be only a fragment of its pathway.

- NADP + Tetrahydrobiopterin <=> NADPH + H+ + 6-Lactoyl-5,6,7,8-tetrahydropterin in the cytosol_0. Tetrahydrobiopterin:NADP+ oxidoreductase (EC 1.1.1.153), encoded by ((kb|g.595.peg.886)) or ((kb|g.595.peg.886)).
- NADP + 6-Lactoyl-5,6,7,8-tetrahydropterin <=> NADPH + H+ + 6-Pyruvoyltetrahydropterin in the cytosol_0. 6-Lactoyl-5,6,7,8-tetrahydropterin:NADP+ 2'-oxidoreductase (EC 1.1.1.153, 1.1.1.220), encoded by ((kb|g.595.peg.886)) or ((kb|g.595.peg.886)).
- 7,8-Dihydroneopterin 3'-triphosphate <=> Triphosphate + 6-Pyruvoyltetrahydropterin in the cytosol_0. 2 amino 4 hydroxy 6 erythro 1 2 3 trihydroxypropyl dihydropteridine triphosphate lyase (EC 4.2.3.12), encoded by kb|g.595.peg.2998.
- L-Glutamine + Chorismate <=> L-Glutamate + ADC in the cytosol_0. chorismate:L-glutamine aminotransferase (EC 2.6.1.85), encoded by kb|g.595.peg.1893.
- ATP + L-Glutamate + Dihydropteroate => ADP + Phosphate + H+ + Dihydrofolate in the cytosol_0. 7,8-dihydropteroate:L-glutamate ligase (ADP-forming) (EC 6.3.2.12, 6.3.2.17), encoded by (kb|g.595.peg.6227) and (kb|g.595.peg.6227).
- ATP + L-Glutamate + Tetrahydrofolate => ADP + Phosphate + H+ + THF-L-glutamate in the cytosol_0. Tetrahydrofolate:L-glutamate gamma-ligase (ADP-forming) (EC 6.3.2.17), encoded by (kb|g.595.peg.6227) and (kb|g.595.peg.6227).
- H2O + GTP => Formamidopyrimidine nucleoside triphosphate in the cytosol_0. GTP 8 9 hydrolase (EC 3.5.4.16), encoded by kb|g.595.peg.543.
- H2O + Formamidopyrimidine nucleoside triphosphate <=> Formate + H+ + 2,5-Diaminopyrimidine nucleoside triphosphate in the cytosol_0. formamidopyrimidine nucleoside triphosphate amidohydrolase (EC 3.5.4.16), encoded by kb|g.595.peg.543.
- 2,5-Diaminopyrimidine nucleoside triphosphate <=> 2,5-Diamino-6-(5'-triphosphoryl-3',4'-trihydroxy-2'-oxopentyl)- amino-4-oxopyrimidine in the cytosol_0. 2 5 Diaminopyrimidine nucleoside triphosphate mutase (EC 3.5.4.16), encoded by kb|g.595.peg.543.
- 2,5-Diamino-6-(5'-triphosphoryl-3',4'-trihydroxy-2'-oxopentyl)- amino-4-oxopyrimidine => H2O + 7,8-Dihydroneopterin 3'-triphosphate in the cytosol_0. 2 Amino 4 hydroxy 6 erythro 1 2 3 trihydroxypropyl dihydropteridine triphosphate hydrolase (EC 3.5.4.16), encoded by kb|g.595.peg.543.
- 3 H2O + 7,8-Dihydroneopterin 3'-triphosphate => 3 Phosphate + 3 H+ + Dihydroneopterin in the cytosol_0. 2 Amino 4 hydroxy 6 erythro 1 2 3 trihydroxypropyl dihydropteridine triphosphate phosphohydrolase alkaline optimum (EC 3.1.3.1), encoded by kb|g.595.peg.6319 or kb|g.595.peg.619 or kb|g.595.peg.1476 or kb|g.595.peg.5866 or kb|g.595.peg.47 or kb|g.595.peg.321 or kb|g.595.peg.2578 or kb|g.595.peg.3073 or kb|g.595.peg.896 or kb|g.595.peg.4797 or kb|g.595.peg.2994.
- Dihydroneopterin <=> Glycolaldehyde + 6-hydroxymethyl dihydropterin in the cytosol_0. 2 amino 4 hydroxy 6 D erythro 1 2 3 trihydroxypropyl 7 8 dihydropteridine glycolaldehyde lyase (EC 4.1.2.25), encoded by kb|g.595.peg.6100.
- ATP + 6-hydroxymethyl dihydropterin <=> AMP + H+ + 2-Amino-4-hydroxy-6-hydroxymethyl-7-8-dihydropteridinediphosphate in the cytosol_0. ATP 2 amino 4 hydroxy 6 hydroxymethyl 7 8 dihydropteridine 6 pyrophosphotransferase (EC 2.7.6.3), encoded by kb|g.595.peg.1833 or kb|g.595.peg.686.
- ABEE + 2-Amino-4-hydroxy-6-hydroxymethyl-7-8-dihydropteridinediphosphate => PPi + H+ + Dihydropteroate in the cytosol_0. 2 amino 4 hydroxy 6 hydroxymethyl 7 8 dihydropteridine diphosphate 4 aminobenzoate 2 amino 4 hydroxydihydropteridine 6 methenyltransferase (EC 2.5.1.15), encoded by kb|g.595.peg.4612.
- ABEE + 6-hydroxymethyl dihydropterin <=> H2O + Dihydropteroate in the cytosol_0. 2 amino 4 hydroxy 6 hydroxymethyl 7 8 dihydropteridine 4 aminobenzoate 2 amino 4 hydroxydihydropteridine 6 methenyltransferase (EC 2.5.1.15), encoded by kb|g.595.peg.4612.